Regulon: Carubv10026949m.g targets
Species: Capsella rubella
Database: PlantRegMap
Method: promoter scan with the factor's binding motif, no further support

Genes with the motif in their promoter (240):
Carubv10000149m.g, Carubv10000391m.g, Carubv10000654m.g, Carubv10000664m.g, Carubv10000712m.g, Carubv10001007m.g, Carubv10001039m.g, Carubv10001303m.g, Carubv10001324m.g, Carubv10001349m.g, Carubv10001595m.g, Carubv10001729m.g, Carubv10001807m.g, Carubv10001859m.g, Carubv10001979m.g, Carubv10002070m.g, Carubv10002089m.g, Carubv10002192m.g, Carubv10002253m.g, Carubv10002369m.g, Carubv10002400m.g, Carubv10002547m.g, Carubv10002901m.g, Carubv10002919m.g, Carubv10002936m.g,
Carubv10002955m.g, Carubv10003426m.g, Carubv10003482m.g, Carubv10003538m.g, Carubv10003550m.g, Carubv10003595m.g, Carubv10003826m.g, Carubv10004046m.g, Carubv10004167m.g, Carubv10004198m.g, Carubv10004209m.g, Carubv10004212m.g, Carubv10004587m.g, Carubv10004626m.g, Carubv10004908m.g, Carubv10005043m.g, Carubv10005276m.g, Carubv10005329m.g, Carubv10005365m.g, Carubv10005442m.g, Carubv10005631m.g, Carubv10005677m.g, Carubv10006143m.g, Carubv10006152m.g, Carubv10006245m.g,
Carubv10006269m.g, Carubv10006625m.g, Carubv10006809m.g, Carubv10006965m.g, Carubv10006970m.g, Carubv10007107m.g, Carubv10007298m.g, Carubv10007682m.g, Carubv10007874m.g, Carubv10007875m.g, Carubv10008046m.g, Carubv10008393m.g, Carubv10008780m.g, Carubv10008994m.g, Carubv10009007m.g, Carubv10009032m.g, Carubv10009094m.g, Carubv10009313m.g, Carubv10009479m.g, Carubv10009648m.g, Carubv10009741m.g, Carubv10009754m.g, Carubv10009755m.g, Carubv10010109m.g, Carubv10010264m.g,
Carubv10010301m.g, Carubv10010303m.g, Carubv10010443m.g, Carubv10010529m.g, Carubv10010549m.g, Carubv10011007m.g, Carubv10011109m.g, Carubv10011165m.g, Carubv10011182m.g, Carubv10011196m.g, Carubv10011237m.g, Carubv10011253m.g, Carubv10011517m.g, Carubv10011554m.g, Carubv10011747m.g, Carubv10011765m.g, Carubv10011922m.g, Carubv10012076m.g, Carubv10012505m.g, Carubv10012693m.g, Carubv10012772m.g, Carubv10012784m.g, Carubv10012825m.g, Carubv10012872m.g, Carubv10012916m.g,
Carubv10012922m.g, Carubv10013212m.g, Carubv10013213m.g, Carubv10013261m.g, Carubv10013267m.g, Carubv10013305m.g, Carubv10013996m.g, Carubv10014023m.g, Carubv10014039m.g, Carubv10014191m.g, Carubv10014215m.g, Carubv10014365m.g, Carubv10014469m.g, Carubv10014684m.g, Carubv10014862m.g, Carubv10014914m.g, Carubv10014940m.g, Carubv10015020m.g, Carubv10015235m.g, Carubv10015467m.g, Carubv10015625m.g, Carubv10015629m.g, Carubv10015757m.g, Carubv10015787m.g, Carubv10016054m.g,
Carubv10016081m.g, Carubv10016381m.g, Carubv10016586m.g, Carubv10016588m.g, Carubv10016601m.g, Carubv10016680m.g, Carubv10017247m.g, Carubv10017390m.g, Carubv10017442m.g, Carubv10017506m.g, Carubv10017530m.g, Carubv10017572m.g, Carubv10017751m.g, Carubv10018101m.g, Carubv10018130m.g, Carubv10018156m.g, Carubv10018217m.g, Carubv10018218m.g, Carubv10018308m.g, Carubv10018604m.g, Carubv10018869m.g, Carubv10018881m.g, Carubv10018884m.g, Carubv10019015m.g, Carubv10019070m.g,
Carubv10019227m.g, Carubv10019231m.g, Carubv10019364m.g, Carubv10019377m.g, Carubv10019405m.g, Carubv10019434m.g, Carubv10019545m.g, Carubv10019730m.g, Carubv10019759m.g, Carubv10019804m.g, Carubv10019901m.g, Carubv10020207m.g, Carubv10020252m.g, Carubv10020298m.g, Carubv10020345m.g, Carubv10020700m.g, Carubv10020744m.g, Carubv10020883m.g, Carubv10020949m.g, Carubv10020955m.g, Carubv10020959m.g, Carubv10021314m.g, Carubv10021396m.g, Carubv10021438m.g, Carubv10021478m.g,
Carubv10021644m.g, Carubv10021702m.g, Carubv10021733m.g, Carubv10021749m.g, Carubv10021782m.g, Carubv10021992m.g, Carubv10021996m.g, Carubv10022049m.g, Carubv10022291m.g, Carubv10022380m.g, Carubv10022469m.g, Carubv10022584m.g, Carubv10022855m.g, Carubv10022888m.g, Carubv10022981m.g, Carubv10023039m.g, Carubv10023195m.g, Carubv10023452m.g, Carubv10023586m.g, Carubv10023613m.g, Carubv10023834m.g, Carubv10023863m.g, Carubv10023990m.g, Carubv10024005m.g, Carubv10024216m.g,
Carubv10024367m.g, Carubv10024489m.g, Carubv10024554m.g, Carubv10024571m.g, Carubv10024999m.g, Carubv10025060m.g, Carubv10025105m.g, Carubv10025158m.g, Carubv10025269m.g, Carubv10025545m.g, Carubv10025619m.g, Carubv10025637m.g, Carubv10026025m.g, Carubv10026074m.g, Carubv10026108m.g, Carubv10026126m.g, Carubv10026533m.g, Carubv10026621m.g, Carubv10026642m.g, Carubv10026712m.g, Carubv10026728m.g, Carubv10026729m.g, Carubv10026740m.g, Carubv10026869m.g, Carubv10027414m.g,
Carubv10027571m.g, Carubv10027629m.g, Carubv10027647m.g, Carubv10027759m.g, Carubv10027796m.g, Carubv10027912m.g, Carubv10027963m.g, Carubv10027967m.g, Carubv10028097m.g, Carubv10028130m.g, Carubv10028300m.g, Carubv10028518m.g, Carubv10028562m.g, Carubv10028574m.g, Carubv10028593m.g
